MapMan bin: Cell division
Species: Beta vulgaris subsp. vulgaris
Database: MapMan bin assignment (MapMan store resource 534)
Identifier: 13
Child terms with annotated genes: Cell division > DNA replication (106); Cell division > cell cycle organisation (151); Cell division > meiotic recombination (66); Cell division > cytokinesis (77); Cell division > plastid division (27); Cell division > mitochondrion/peroxisome binary fission (12); Cell division > peroxisome de novo formation (4); Cell division > asymmetric cell division (9); Cell division > endoreduplication (2)

Cell division > DNA replication (106):
- bv1_000850_yodk
- bv1_004470_uddn
- bv1_007540_sqeh
- bv1_009820_iirh
- bv1_009860_nnzz
- bv1_010160_ydsd
- bv1_013480_gkri
- bv1_013500_fscp
- bv1_022000_pmfj
- bv2_024430_fkgw
- bv2_024770_rikn
- bv2_024960_gfof
- bv2_027220_xpde
- bv2_029200_qosc
- bv2_030060_fhkw
- bv2_031470_kwsc
- bv2_034790_kksz
- bv2_035360_xonn
- bv2_040150_zfnx
- bv2_041560_pgoi
- bv2_046450_hpqg
- bv3_049970_daun
- bv3_054390_koft
- bv3_058290_paan
- bv3_060210_uchu
- bv3_061270_euhf
- bv3_062120_rmwz
- bv3_062870_cwiw
- bv3_063000_uduc
- bv3_066990_jrqm
- bv4_072530_migu
- bv4_073950_cngd
- bv4_074240_znsr
- bv4_074840_wwrw
- bv4_076290_hmfk
- bv4_078990_rjdw
- bv4_081170_ionk
- bv4_085280_doyk
- bv4_085330_tpym
- bv4_085640_wnwd
- bv4_089570_dyho
- bv4_090990_rsjk
- bv4_096030_jjfa
- bv5_098940_cjzq
- bv5_100920_pzau
- bv5_107480_tgxq
- bv5_116550_ehtu
- bv5_119670_dfsf
- bv5_120290_guss
- bv5_120950_ckay
- bv5_121570_njdo
- bv5_121750_juqn
- bv5_123610_jppx
- bv5_125990_mjrw
- bv5_126970_ryox
- bv6_127870_crju
- bv6_132480_qdnd
- bv6_133090_trtp
- bv6_139950_kpzz
- bv6_143040_jady
- bv6_144590_orph
- bv6_149580_tsoi
- bv6_150500_jfqg
- bv6_151510_nyfe
- bv6_154090_akrq
- bv6_154520_fqdr
- bv7_162030_omgs
- bv7_162700_jaou
- bv7_170100_tnms
- bv7_172450_whas
- bv7_172850_napa
- bv7_172880_jzon
- bv7_173700_gthp
- bv7_176050_wshp
- bv7_176430_keje
- bv7_178160_maqt
- bv7_179760_tmaj
- bv8_188560_unzu
- bv8_192560_chpa
- bv8_198110_gyst
- bv8_198540_yocn
- bv8_199130_zgfs
- bv8_201200_fgfn
- bv9_205840_xrft
- bv9_206940_fsam
- bv9_212000_hoaf
- bv9_214110_qsgt
- bv9_215510_gqjt
- bv9_216860_tmjz
- bv9_218640_zzkt
- bv9_219000_cjze
- bv_002750_jnue
- bv_003110_wnzs
- bv_003600_wirm
- bv_004710_rxos
- bv_004770_dodw
- bv_007520_szfd
- bv_008590_puhr
- bv_010810_cqdx
- bv_012480_pxer
- bv_015140_pxco
- bv_015210_ydnm
- bv_017960_cdux
- bv_024040_cayc
- bv_027850_uxfz
- bv_033410_upeq

Cell division > cell cycle organisation (151):
bv2_043610_fsxe bv4_076370_auik bv5_117670_mjdf bv6_135070_zhft bv9_223100_csyj bv_035650_hwuw bv6_130560_fdjm bv7_178630_sunn bv5_123620_aoyx bv1_007000_kfwm bv6_130770_ktyo bv2_039030_gjzu bv7_164020_qixy bv6_151570_ymdg bv2_024990_kncu bv4_072710_idnf bv_003820_kwze bv4_091840_cgaj bv4_083180_rwax bv2_047000_ezac bv2_046400_ffkq bv5_116090_akaz bv9_224350_gwah bv1_018480_fjgi bv5_120340_ugnh
bv7_171540_trqg bv9_220500_yszy bv5_112070_reoj bv1_020800_gkwx bv3_063350_hhcj bv9_220810_gzwu bv8_196250_rxmu bv5_118130_rkdz bv4_094950_nxzn bv4_073330_aipp bv1_022190_dxhq bv9_209090_cuqy bv7_173980_pzan bv4_078040_ouej bv8_181160_tcro bv9_225480_kcss bv4_078300_oxgy bv6_142360_doog bv3_067040_qmhg bv1_004990_xodh bv1_015310_widp bv5_112240_yopz bv6_151410_rtzw bv8_189660_pqak bv8_189850_xiwp
bv4_088600_uoqg bv5_105160_rjdd bv1_013800_omfh bv_008330_udnk bv7_168430_nfdn bv9_224180_fmcp bv5_103510_qqcc bv_028500_ujat bv2_026020_neqg bv6_155920_sgpn bv1_017520_rzoc bv2_038440_rumg bv5_110640_gugq bv8_184340_ctms bv5_121200_afwf bv6_130760_hwmz bv9_205820_ywnd bv6_128120_yfds bv1_022750_mgnp bv8_197920_ekmt bv4_081550_xsis bv4_079360_xhxe bv_003460_phqp bv3_063220_kfcg bv4_074610_dwrs
bv3_062660_ecfo bv4_074110_naky bv8_195480_umzi bv4_081320_zcno bv7_170920_rwnw bv1_000250_wqjx bv1_007640_pnec bv1_015630_umuy bv4_081110_sjor bv2_032000_mewc bv4_085610_ikwo bv9_223040_jzqa bv9_205190_dxpd bv6_128100_wtwr bv5_111790_uejn bv6_155570_rpmu bv8_196780_gare bv5_103190_pxka bv3_060560_joyq bv4_081100_dycn bv1_000800_agef bv5_112970_tddz bv_011930_woyu bv9_205210_rktd bv6_153520_poum
bv8_200680_gmst bv6_145910_eonm bv3_059510_yhoo bv8_192040_ttuh bv2_031360_tini bv_012080_sqjh bv5_106350_jqor bv8_196820_shcg bv9_220660_ijex bv9_212530_xpys bv1_008180_fgku bv7_163150_tchj bv1_001950_ekgh bv2_023580_ooek bv4_074410_gdcm bv3_058990_amoc bv6_148130_mrmk bv9_210460_fsmg bv6_153260_nnfj bv1_011700_ctky bv4_090500_dskx bv3_063360_optt bv5_116210_auzg bv2_038700_tnki bv4_088610_kmwz
bv_002970_mrqh bv1_013710_uqrf bv8_199840_gsis bv2_044710_ixdx bv1_020330_noer bv1_013760_gxde bv5_101290_ndyc bv3_051580_nsrj bv_010490_nmyu bv6_138970_wzii bv2_045710_hsew bv7_167530_nyhw bv4_093710_ihwc bv2_031880_ghua bv9_204150_rcpc bv3_050110_uqsj bv7_170910_tctt bv8_183660_jrnz bv4_075690_qxzm bv2_046770_atcw bv_008650_oxxg bv1_020320_gttr bv2_045640_ehzx bv9_218720_kmok bv6_127410_inos
bv_004440_xdnd

Cell division > meiotic recombination (66):
bv1_001310_nkgu, bv1_001770_morm, bv1_004630_ttyz, bv1_005510_iqjh, bv1_005520_hqts, bv1_009160_wiwh, bv1_009610_srpg, bv1_018960_ecjz, bv1_019960_nucf, bv2_023810_guyf, bv2_034790_kksz, bv2_047480_nrwu, bv3_050530_recp, bv3_053830_xwqx, bv3_054980_dseq, bv3_056540_wfoq, bv3_061620_yyyz, bv3_065300_srtx, bv3_065520_ecre, bv3_066880_janp, bv3_068290_fqpc, bv4_071050_cxsa, bv4_078790_iupg, bv4_084980_tyxm, bv4_089300_wujk,
bv4_090160_esjg, bv4_093170_wquw, bv4_096940_ykox, bv5_102690_xfmx, bv5_103340_dmai, bv5_107480_tgxq, bv5_113540_cjmy, bv5_117770_mjeu, bv5_118170_kcqo, bv5_118970_rarm, bv5_123610_jppx, bv5_124730_iijz, bv6_130410_zjni, bv6_131960_mqfi, bv6_133530_qkag, bv6_135740_xdqr, bv6_142210_nhoz, bv6_143500_xcmy, bv6_148080_carm, bv6_148720_sqho, bv6_150620_kxxz, bv6_150910_irkf, bv7_158080_wxiy, bv7_163060_iozx, bv7_168140_qecz,
bv7_175190_pdhi, bv7_177060_azqq, bv7_180020_dtgp, bv8_183240_pyss, bv8_187690_rjam, bv8_188820_pifa, bv8_191360_puqa, bv8_198540_yocn, bv9_208740_spzu, bv9_210790_dmkr, bv9_219470_mphn, bv_000640_pqff, bv_006340_sqmq, bv_009600_zhrh, bv_010810_cqdx, bv_014390_nqsi

Cell division > cytokinesis (77):
bv5_124910_htdn bv3_069730_ppkh bv7_171450_itwi bv7_167050_cteq bv_008830_aytx bv2_039570_marx bv9_223870_upwx bv_007810_nznd bv8_186720_sdhx bv3_048740_xepe bv4_081480_fmng bv6_142390_kqpa bv1_015560_ncfe bv_013170_zddm bv5_101640_thfj bv2_045900_tfmt bv9_202260_yfck bv5_126730_qgso bv9_218530_cphe bv1_017160_iwfe bv2_032910_fdft bv_000340_yrnu bv_004310_eiqd bv1_003060_ooez bv2_042700_yrxc
bv_001760_fiqs bv4_092220_pdgr bv7_176770_rsyi bv8_199500_unnr bv1_005480_gweg bv8_199370_ouqu bv9_207310_dnmp bv6_142240_neij bv5_123790_tnjc bv4_080720_kgxf bv9_220310_yupi bv9_203870_ycxw bv3_056440_suss bv8_187590_wmgy bv5_110820_pyue bv8_191050_msor bv4_089140_gorj bv1_004190_pnzx bv4_083900_ukck bv4_071270_mqwu bv1_019300_wekc bv7_166850_sqkr bv1_004330_arou bv8_183730_khaj bv1_014850_ptsn
bv6_127450_xmmx bv7_166870_oxnq bv1_003910_jemf bv1_019150_keap bv3_058860_ccxu bv9_208130_euhx bv2_037230_zfii bv5_101960_gguq bv7_162350_hsrq bv7_157410_wdnd bv_037650_aheo bv6_151350_joze bv1_020270_otir bv3_067560_hyse bv5_100010_onxe bv3_052970_wcif bv6_155320_fduu bv8_197680_cuiy bv3_055590_wkkm bv5_099710_wepq bv5_126400_pcwo bv4_097340_kxzf bv9_220340_krkc bv5_126620_qxaw bv3_052030_adni
bv6_138270_oasy bv_006530_uura

Cell division > plastid division (27):
- bv8_182320_drtj
- bv8_190220_wrie
- bv9_218070_xnyk
- bv_002740_jipx
- bv2_034200_yuhq
- bv3_053460_yscr
- bv5_126230_mnto
- bv4_074920_ojdg
- bv9_216950_exsy
- bv9_206700_sciy
- bv5_118290_jpxi
- bv3_064850_sejw
- bv_015690_uowm
- bv3_052560_eytp
- bv6_137540_ixie
- bv7_167760_ufpc
- bv_001720_pexn
- bv6_131660_kqsk
- bv7_163090_qyhx
- bv5_117570_mdxg
- bv7_159540_mdin
- bv_006140_okpf
- bv4_089330_fnur
- bv8_202090_scii
- bv6_153110_ocei
- bv1_006120_oaxr
- bv8_185280_aakm

Cell division > mitochondrion/peroxisome binary fission (12):
bv9_221380_fxzg bv2_029530_haur bv4_081560_rjnz bv2_044740_efmk bv6_134060_msid bv3_062540_eapt bv1_020130_eqxy bv4_094740_wpfg bv7_170760_soum bv9_218040_umxe bv2_044820_qpri bv7_158030_sxpk

Cell division > peroxisome de novo formation (4):
- bv1_020070_ajnf
- bv8_187420_pgzn
- bv9_217620_umey
- bv_029210_qmec

Cell division > asymmetric cell division (9):
bv1_017720_jmcm, bv2_031490_pjkt, bv3_052480_tozd, bv5_107610_zwhi, bv5_113550_oqpy, bv7_165840_echw, bv7_170170_mxxr, bv7_171210_khso, bv_002150_hdxy

Cell division > endoreduplication (2):
bv4_072100_srog bv7_179500_kggs
